Organism: Homo sapiens

Predicted complexes listed under this subunit:
1. [this subunit], YARS1 [hu.MAP2]
2. [this subunit], KLHL36, CFAP74 [hu.MAP]
3. [this subunit], MAP4, CALD1, API5 [hu.MAP3]
4. [this subunit], AARS1, YARS1, TRIM5 [hu.MAP3]
5. FCGR2A, [this subunit], FCGR2B, FCGR2C, MTTP [hu.MAP2]
6. [this subunit], MAP4, CALD1, MYLK, API5, TJP2 [hu.MAP3]

Subunit: APEX1